Regulon: ORGLA02G0213400 targets (part 1 of 3)
Species: Oryza glaberrima
Database: PlantRegMap

Genes with the motif in their promoter (3163):
EPlOGLG00000000154, EPlOGLG00000000182, EPlOGLG00000000268, EPlOGLG00000000723, EPlOGLG00000000734, EPlOGLG00000000761, EPlOGLG00000000763, EPlOGLG00000000789, EPlOGLG00000000801, EPlOGLG00000000811, EPlOGLG00000000814, EPlOGLG00000000838, EPlOGLG00000000848, EPlOGLG00000000873, EPlOGLG00000000876, EPlOGLG00000000997, EPlOGLG00000001004, EPlOGLG00000001033, EPlOGLG00000001053, EPlOGLG00000001055, EPlOGLG00000001108, EPlOGLG00000001155, EPlOGLG00000001168, EPlOGLG00000001178, EPlOGLG00000001263,
EPlOGLG00000001266, EPlOGLG00000001318, EPlOGLG00000001336, EPlOGLG00000001343, EPlOGLG00000001465, EPlOGLG00000001485, EPlOGLG00000001513, EPlOGLG00000001542, EPlOGLG00000001558, EPlOGLG00000001571, EPlOGLG00000001583, EPlOGLG00000001621, EPlOGLG00000001627, EPlOGLG00000001634, EPlOGLG00000001636, EPlOGLG00000001747, EPlOGLG00000001783, EPlOGLG00000001784, EPlOGLG00000001806, EPlOGLG00000001825, EPlOGLG00000001832, EPlOGLG00000001844, EPlOGLG00000001859, EPlOGLG00000001905, EPlOGLG00000001915,
EPlOGLG00000001952, EPlOGLG00000001969, EPlOGLG00000001974, EPlOGLG00000001977, EPlOGLG00000001989, EPlOGLG00000002020, EPlOGLG00000002057, EPlOGLG00000002099, EPlOGLG00000002107, EPlOGLG00000002113, EPlOGLG00000002121, EPlOGLG00000002185, EPlOGLG00000002195, EPlOGLG00000002218, EPlOGLG00000002257, EPlOGLG00000002265, EPlOGLG00000002295, EPlOGLG00000002309, EPlOGLG00000002322, EPlOGLG00000002325, EPlOGLG00000002343, EPlOGLG00000002362, EPlOGLG00000002397, EPlOGLG00000002478, EPlOGLG00000002496,
EPlOGLG00000002500, EPlOGLG00000002513, EPlOGLG00000002521, EPlOGLG00000002539, EPlOGLG00000002555, EPlOGLG00000002573, EPlOGLG00000002600, EPlOGLG00000002669, EPlOGLG00000002692, EPlOGLG00000002709, EPlOGLG00000002723, EPlOGLG00000002745, EPlOGLG00000002807, EPlOGLG00000002848, EPlOGLG00000002877, EPlOGLG00000002889, EPlOGLG00000002896, EPlOGLG00000002981, EPlOGLG00000002995, EPlOGLG00000003103, EPlOGLG00000003104, EPlOGLG00000003122, EPlOGLG00000003125, EPlOGLG00000003182, EPlOGLG00000003361,
EPlOGLG00000003375, EPlOGLG00000003479, EPlOGLG00000003505, EPlOGLG00000003529, EPlOGLG00000003606, EPlOGLG00000003631, EPlOGLG00000003673, EPlOGLG00000003674, EPlOGLG00000003686, EPlOGLG00000003713, EPlOGLG00000003767, EPlOGLG00000003798, EPlOGLG00000003814, EPlOGLG00000003899, EPlOGLG00000004027, EPlOGLG00000004054, EPlOGLG00000004065, EPlOGLG00000004079, EPlOGLG00000004126, EPlOGLG00000004196, EPlOGLG00000004230, EPlOGLG00000004258, EPlOGLG00000004358, EPlOGLG00000004366, EPlOGLG00000004394,
EPlOGLG00000004434, EPlOGLG00000004453, EPlOGLG00000004460, EPlOGLG00000004465, EPlOGLG00000004469, EPlOGLG00000004478, EPlOGLG00000004480, EPlOGLG00000004494, EPlOGLG00000004511, EPlOGLG00000004539, EPlOGLG00000004541, EPlOGLG00000004546, EPlOGLG00000004558, EPlOGLG00000004567, EPlOGLG00000004568, EPlOGLG00000004601, EPlOGLG00000004659, EPlOGLG00000004690, EPlOGLG00000004706, EPlOGLG00000004732, EPlOGLG00000004782, EPlOGLG00000004791, EPlOGLG00000004903, EPlOGLG00000004934, EPlOGLG00000005034,
EPlOGLG00000005095, EPlOGLG00000005159, EPlOGLG00000005178, EPlOGLG00000005191, EPlOGLG00000005231, EPlOGLG00000005292, EPlOGLG00000005295, EPlOGLG00000005309, EPlOGLG00000005330, EPlOGLG00000005336, EPlOGLG00000005341, EPlOGLG00000005429, EPlOGLG00000005541, EPlOGLG00000005833, EPlOGLG00000005847, EPlOGLG00000005885, EPlOGLG00000005937, EPlOGLG00000005951, EPlOGLG00000005955, EPlOGLG00000005956, EPlOGLG00000006054, EPlOGLG00000006068, EPlOGLG00000006144, EPlOGLG00000006277, EPlOGLG00000006330,
EPlOGLG00000006402, EPlOGLG00000006434, EPlOGLG00000006450, EPlOGLG00000006474, EPlOGLG00000006497, EPlOGLG00000006560, EPlOGLG00000006580, EPlOGLG00000006581, EPlOGLG00000006610, EPlOGLG00000006697, EPlOGLG00000006712, EPlOGLG00000006727, EPlOGLG00000006755, EPlOGLG00000006833, EPlOGLG00000006845, EPlOGLG00000006873, EPlOGLG00000006916, EPlOGLG00000006994, EPlOGLG00000006996, EPlOGLG00000007045, EPlOGLG00000007253, EPlOGLG00000007295, EPlOGLG00000007319, EPlOGLG00000007381, EPlOGLG00000007423,
EPlOGLG00000007427, EPlOGLG00000007459, EPlOGLG00000007544, EPlOGLG00000007545, EPlOGLG00000007586, EPlOGLG00000007617, EPlOGLG00000007652, EPlOGLG00000007715, EPlOGLG00000007780, EPlOGLG00000007854, EPlOGLG00000007860, EPlOGLG00000007893, EPlOGLG00000007914, EPlOGLG00000007941, EPlOGLG00000007952, EPlOGLG00000008005, EPlOGLG00000008010, EPlOGLG00000008081, EPlOGLG00000008113, EPlOGLG00000008116, EPlOGLG00000008150, EPlOGLG00000008233, EPlOGLG00000008241, EPlOGLG00000008248, EPlOGLG00000008294,
EPlOGLG00000008313, EPlOGLG00000008344, EPlOGLG00000008405, EPlOGLG00000008481, EPlOGLG00000008494, EPlOGLG00000008498, EPlOGLG00000008524, EPlOGLG00000008582, EPlOGLG00000008599, EPlOGLG00000008607, EPlOGLG00000008621, EPlOGLG00000008651, EPlOGLG00000008844, EPlOGLG00000008871, EPlOGLG00000008882, EPlOGLG00000008901, EPlOGLG00000008955, EPlOGLG00000008984, EPlOGLG00000009010, EPlOGLG00000009065, EPlOGLG00000009067, EPlOGLG00000009079, EPlOGLG00000009125, EPlOGLG00000009165, EPlOGLG00000009185,
EPlOGLG00000009186, EPlOGLG00000009288, EPlOGLG00000009289, EPlOGLG00000009290, EPlOGLG00000009339, EPlOGLG00000009367, EPlOGLG00000009400, EPlOGLG00000009463, EPlOGLG00000009479, EPlOGLG00000009501, EPlOGLG00000009502, EPlOGLG00000009623, EPlOGLG00000009668, EPlOGLG00000009696, EPlOGLG00000009743, EPlOGLG00000009822, EPlOGLG00000009872, EPlOGLG00000009956, EPlOGLG00000009968, EPlOGLG00000009974, EPlOGLG00000009982, EPlOGLG00000009995, EPlOGLG00000010039, EPlOGLG00000010091, EPlOGLG00000010093,
EPlOGLG00000010176, EPlOGLG00000010184, EPlOGLG00000010210, EPlOGLG00000010266, EPlOGLG00000010329, EPlOGLG00000010376, EPlOGLG00000010388, EPlOGLG00000010405, EPlOGLG00000010410, EPlOGLG00000010421, EPlOGLG00000010442, EPlOGLG00000010443, EPlOGLG00000010459, EPlOGLG00000010465, EPlOGLG00000010491, EPlOGLG00000010506, EPlOGLG00000010534, EPlOGLG00000010603, EPlOGLG00000010681, EPlOGLG00000010750, EPlOGLG00000010767, EPlOGLG00000010778, EPlOGLG00000010788, EPlOGLG00000010861, EPlOGLG00000010881,
EPlOGLG00000010999, EPlOGLG00000011004, EPlOGLG00000011087, EPlOGLG00000011109, EPlOGLG00000011238, EPlOGLG00000011258, EPlOGLG00000011331, EPlOGLG00000011339, EPlOGLG00000011520, EPlOGLG00000011540, EPlOGLG00000011558, EPlOGLG00000011583, EPlOGLG00000011712, EPlOGLG00000011720, EPlOGLG00000011741, EPlOGLG00000011816, EPlOGLG00000011818, EPlOGLG00000011830, EPlOGLG00000011884, EPlOGLG00000011934, EPlOGLG00000011949, EPlOGLG00000011980, EPlOGLG00000012026, EPlOGLG00000012089, EPlOGLG00000012105,
EPlOGLG00000012123, EPlOGLG00000012148, EPlOGLG00000012185, EPlOGLG00000012471, EPlOGLG00000012580, EPlOGLG00000012674, EPlOGLG00000012695, EPlOGLG00000012793, EPlOGLG00000012821, EPlOGLG00000012856, EPlOGLG00000012870, EPlOGLG00000012907, EPlOGLG00000012990, EPlOGLG00000013046, EPlOGLG00000013074, EPlOGLG00000013085, EPlOGLG00000013099, EPlOGLG00000013119, EPlOGLG00000013137, EPlOGLG00000013183, EPlOGLG00000013205, EPlOGLG00000013228, EPlOGLG00000013252, EPlOGLG00000013286, EPlOGLG00000013308,
EPlOGLG00000013333, EPlOGLG00000013388, EPlOGLG00000013433, EPlOGLG00000013435, EPlOGLG00000013469, EPlOGLG00000013473, EPlOGLG00000013551, EPlOGLG00000013560, EPlOGLG00000013564, EPlOGLG00000013567, EPlOGLG00000013594, EPlOGLG00000013608, EPlOGLG00000013647, EPlOGLG00000013739, EPlOGLG00000013773, EPlOGLG00000013790, EPlOGLG00000013859, EPlOGLG00000013866, EPlOGLG00000013896, EPlOGLG00000013900, EPlOGLG00000013951, EPlOGLG00000013954, EPlOGLG00000013958, EPlOGLG00000014004, EPlOGLG00000014009,
EPlOGLG00000014161, EPlOGLG00000014253, EPlOGLG00000014258, EPlOGLG00000014261, EPlOGLG00000014329, EPlOGLG00000014332, EPlOGLG00000014372, EPlOGLG00000014375, EPlOGLG00000014378, EPlOGLG00000014395, EPlOGLG00000014465, EPlOGLG00000014487, EPlOGLG00000014497, EPlOGLG00000014514, EPlOGLG00000014615, EPlOGLG00000014620, EPlOGLG00000014746, EPlOGLG00000014754, EPlOGLG00000014814, EPlOGLG00000014909, EPlOGLG00000014984, EPlOGLG00000014993, EPlOGLG00000015030, EPlOGLG00000015043, EPlOGLG00000015048,
EPlOGLG00000015068, EPlOGLG00000015093, EPlOGLG00000015137, EPlOGLG00000015190, EPlOGLG00000015220, EPlOGLG00000015236, EPlOGLG00000015252, EPlOGLG00000015253, EPlOGLG00000015256, EPlOGLG00000015257, EPlOGLG00000015264, EPlOGLG00000015302, EPlOGLG00000015363, EPlOGLG00000015395, EPlOGLG00000015400, EPlOGLG00000015466, EPlOGLG00000015497, EPlOGLG00000015564, EPlOGLG00000015583, EPlOGLG00000015584, EPlOGLG00000015601, EPlOGLG00000015613, EPlOGLG00000015687, EPlOGLG00000015698, EPlOGLG00000015706,
EPlOGLG00000015741, EPlOGLG00000015749, EPlOGLG00000015776, EPlOGLG00000015784, EPlOGLG00000015787, EPlOGLG00000015807, EPlOGLG00000015872, EPlOGLG00000015908, EPlOGLG00000015919, EPlOGLG00000015942, EPlOGLG00000015956, EPlOGLG00000016149, EPlOGLG00000016216, EPlOGLG00000016544, EPlOGLG00000016555, EPlOGLG00000016569, EPlOGLG00000016597, EPlOGLG00000016626, EPlOGLG00000016633, EPlOGLG00000016676, EPlOGLG00000016683, EPlOGLG00000016697, EPlOGLG00000016720, EPlOGLG00000016736, EPlOGLG00000016752,
EPlOGLG00000016764, EPlOGLG00000016769, EPlOGLG00000016798, EPlOGLG00000016838, EPlOGLG00000016896, EPlOGLG00000016903, EPlOGLG00000016921, EPlOGLG00000016924, EPlOGLG00000016931, EPlOGLG00000016962, EPlOGLG00000016964, EPlOGLG00000017008, EPlOGLG00000017009, EPlOGLG00000017096, EPlOGLG00000017158, EPlOGLG00000017191, EPlOGLG00000017212, EPlOGLG00000017391, EPlOGLG00000017432, EPlOGLG00000017440, EPlOGLG00000017501, EPlOGLG00000017516, EPlOGLG00000017520, EPlOGLG00000017558, EPlOGLG00000017579,
EPlOGLG00000017663, EPlOGLG00000017682, EPlOGLG00000017723, EPlOGLG00000017788, EPlOGLG00000017827, EPlOGLG00000017915, EPlOGLG00000017926, EPlOGLG00000017947, EPlOGLG00000017991, EPlOGLG00000018004, EPlOGLG00000018051, EPlOGLG00000018122, EPlOGLG00000018144, EPlOGLG00000018146, EPlOGLG00000018229, EPlOGLG00000018263, EPlOGLG00000018300, EPlOGLG00000018305, EPlOGLG00000018327, EPlOGLG00000018367, EPlOGLG00000018375, EPlOGLG00000018442, EPlOGLG00000018458, EPlOGLG00000018464, EPlOGLG00000018471,
EPlOGLG00000018475, EPlOGLG00000018485, EPlOGLG00000018492, EPlOGLG00000018494, EPlOGLG00000018495, EPlOGLG00000018496, EPlOGLG00000018500, EPlOGLG00000018502, EPlOGLG00000018503, EPlOGLG00000018520, EPlOGLG00000018530, EPlOGLG00000018531, EPlOGLG00000018542, EPlOGLG00000018546, EPlOGLG00000018560, EPlOGLG00000018566, EPlOGLG00000018569, EPlOGLG00000018594, EPlOGLG00000018611, EPlOGLG00000018615, EPlOGLG00000018634, EPlOGLG00000018644, EPlOGLG00000018658, EPlOGLG00000018710, EPlOGLG00000018750,
EPlOGLG00000018780, EPlOGLG00000018781, EPlOGLG00000018796, EPlOGLG00000018844, EPlOGLG00000018848, EPlOGLG00000018849, EPlOGLG00000018865, EPlOGLG00000019061, EPlOGLG00000019066, EPlOGLG00000019168, EPlOGLG00000019194, EPlOGLG00000019203, EPlOGLG00000019206, EPlOGLG00000019237, EPlOGLG00000019247, EPlOGLG00000019251, EPlOGLG00000019312, EPlOGLG00000019332, EPlOGLG00000019336, EPlOGLG00000019342, EPlOGLG00000019370, EPlOGLG00000019398, EPlOGLG00000019409, EPlOGLG00000019431, EPlOGLG00000019435,
EPlOGLG00000019531, EPlOGLG00000019546, EPlOGLG00000019603, EPlOGLG00000019630, EPlOGLG00000019736, EPlOGLG00000019743, EPlOGLG00000019778, EPlOGLG00000019850, EPlOGLG00000019891, EPlOGLG00000019896, EPlOGLG00000019910, EPlOGLG00000019918, EPlOGLG00000019919, EPlOGLG00000019921, EPlOGLG00000019958, EPlOGLG00000019972, EPlOGLG00000019989, EPlOGLG00000019990, EPlOGLG00000020034, EPlOGLG00000020038, EPlOGLG00000020039, EPlOGLG00000020049, EPlOGLG00000020050, EPlOGLG00000020057, EPlOGLG00000020069,
EPlOGLG00000020078, EPlOGLG00000020086, EPlOGLG00000020087, EPlOGLG00000020088, EPlOGLG00000020089, EPlOGLG00000020090, EPlOGLG00000020092, EPlOGLG00000020095, EPlOGLG00000020102, EPlOGLG00000020103, EPlOGLG00000020147, EPlOGLG00000020166, EPlOGLG00000020168, EPlOGLG00000020198, EPlOGLG00000020201, EPlOGLG00000020202, EPlOGLG00000020226, EPlOGLG00000020234, EPlOGLG00000020248, EPlOGLG00000020258, EPlOGLG00000020335, EPlOGLG00000020339, EPlOGLG00000020346, EPlOGLG00000020467, EPlOGLG00000020476,
EPlOGLG00000020551, EPlOGLG00000020571, EPlOGLG00000020655, EPlOGLG00000020680, EPlOGLG00000020740, EPlOGLG00000020749, EPlOGLG00000020750, EPlOGLG00000020767, EPlOGLG00000020787, EPlOGLG00000020818, EPlOGLG00000020841, EPlOGLG00000020908, EPlOGLG00000020923, EPlOGLG00000020966, EPlOGLG00000021034, EPlOGLG00000021066, EPlOGLG00000021103, EPlOGLG00000021120, EPlOGLG00000021156, EPlOGLG00000021158, EPlOGLG00000021229, EPlOGLG00000021284, EPlOGLG00000021386, EPlOGLG00000021440, EPlOGLG00000021487,
EPlOGLG00000021520, EPlOGLG00000021568, EPlOGLG00000021573, EPlOGLG00000021692, EPlOGLG00000021702, EPlOGLG00000021736, EPlOGLG00000021783, EPlOGLG00000021885, EPlOGLG00000021897, EPlOGLG00000021929, EPlOGLG00000021941, EPlOGLG00000021968, EPlOGLG00000021977, EPlOGLG00000022000, EPlOGLG00000022069, EPlOGLG00000022084, EPlOGLG00000022219, EPlOGLG00000022267, EPlOGLG00000022371, EPlOGLG00000022462, EPlOGLG00000022501, EPlOGLG00000022521, EPlOGLG00000022529, EPlOGLG00000022575, EPlOGLG00000022585,
EPlOGLG00000022589, EPlOGLG00000022594, EPlOGLG00000022609, EPlOGLG00000022622, EPlOGLG00000022676, EPlOGLG00000022718, EPlOGLG00000022821, EPlOGLG00000022867, EPlOGLG00000022946, EPlOGLG00000023011, EPlOGLG00000023018, EPlOGLG00000023019, EPlOGLG00000023020, EPlOGLG00000023021, EPlOGLG00000023022, EPlOGLG00000023023, EPlOGLG00000023026, EPlOGLG00000023027, EPlOGLG00000023030, EPlOGLG00000023031, EPlOGLG00000023057, EPlOGLG00000023071, EPlOGLG00000023154, EPlOGLG00000023299, EPlOGLG00000023302,
EPlOGLG00000023389, EPlOGLG00000023435, EPlOGLG00000023436, EPlOGLG00000023467, EPlOGLG00000023489, EPlOGLG00000023497, EPlOGLG00000023575, EPlOGLG00000023578, EPlOGLG00000023712, EPlOGLG00000023794, EPlOGLG00000023832, EPlOGLG00000023865, EPlOGLG00000023886, EPlOGLG00000023927, EPlOGLG00000023959, EPlOGLG00000023970, EPlOGLG00000023983, EPlOGLG00000024007, EPlOGLG00000024105, EPlOGLG00000024219, EPlOGLG00000024227, EPlOGLG00000024242, EPlOGLG00000024243, EPlOGLG00000024244, EPlOGLG00000024292,
EPlOGLG00000024321, EPlOGLG00000024348, EPlOGLG00000024356, EPlOGLG00000024373, EPlOGLG00000024388, EPlOGLG00000024395, EPlOGLG00000024414, EPlOGLG00000024417, EPlOGLG00000024432, EPlOGLG00000024456, EPlOGLG00000024461, EPlOGLG00000024464, EPlOGLG00000024477, EPlOGLG00000024518, EPlOGLG00000024525, EPlOGLG00000024533, EPlOGLG00000024539, EPlOGLG00000024591, EPlOGLG00000024605, EPlOGLG00000024675, EPlOGLG00000024681, EPlOGLG00000024701, EPlOGLG00000024704, EPlOGLG00000024723, EPlOGLG00000024727,
EPlOGLG00000024825, EPlOGLG00000024849, EPlOGLG00000024867, EPlOGLG00000024873, EPlOGLG00000024952, EPlOGLG00000024967, EPlOGLG00000024986, EPlOGLG00000024987, EPlOGLG00000024999, EPlOGLG00000025005, EPlOGLG00000025079, EPlOGLG00000025201, EPlOGLG00000025206, EPlOGLG00000025211, EPlOGLG00000025215, EPlOGLG00000025225, EPlOGLG00000025279, EPlOGLG00000025316, EPlOGLG00000025359, EPlOGLG00000025372, EPlOGLG00000025400, EPlOGLG00000025401, EPlOGLG00000025427, EPlOGLG00000025428, EPlOGLG00000025435,
EPlOGLG00000025468, EPlOGLG00000025471, EPlOGLG00000025487, EPlOGLG00000025528, EPlOGLG00000025541, EPlOGLG00000025612, EPlOGLG00000025637, EPlOGLG00000025731, EPlOGLG00000025752, EPlOGLG00000025777, EPlOGLG00000025794, EPlOGLG00000025820, EPlOGLG00000025933, EPlOGLG00000025942, EPlOGLG00000025982, EPlOGLG00000025984, EPlOGLG00000026005, EPlOGLG00000026021, EPlOGLG00000026051, EPlOGLG00000026128, EPlOGLG00000026159, EPlOGLG00000026209, EPlOGLG00000026213, EPlOGLG00000026228, EPlOGLG00000026347,
EPlOGLG00000026354, EPlOGLG00000026376, EPlOGLG00000026391, EPlOGLG00000026402, EPlOGLG00000026436, EPlOGLG00000026481, EPlOGLG00000026494, EPlOGLG00000026502, EPlOGLG00000026535, EPlOGLG00000026553, EPlOGLG00000026574, EPlOGLG00000026657, EPlOGLG00000026696, EPlOGLG00000026708, EPlOGLG00000026756, EPlOGLG00000026789, EPlOGLG00000026810, EPlOGLG00000026916, EPlOGLG00000026954, EPlOGLG00000026992, EPlOGLG00000026997, EPlOGLG00000027006, EPlOGLG00000027037, EPlOGLG00000027059, EPlOGLG00000027097,
EPlOGLG00000027110, EPlOGLG00000027115, EPlOGLG00000027158, EPlOGLG00000027168, EPlOGLG00000027197, EPlOGLG00000027203, EPlOGLG00000027229, EPlOGLG00000027230, EPlOGLG00000027250, EPlOGLG00000027307, EPlOGLG00000027316, EPlOGLG00000027341, EPlOGLG00000027386, EPlOGLG00000027462, EPlOGLG00000027515, EPlOGLG00000027607, EPlOGLG00000027753, EPlOGLG00000027797, EPlOGLG00000027816, EPlOGLG00000027845, EPlOGLG00000027955, EPlOGLG00000027975, EPlOGLG00000028093, EPlOGLG00000028099, EPlOGLG00000028113,
EPlOGLG00000028185, EPlOGLG00000028202, EPlOGLG00000028203, EPlOGLG00000028210, EPlOGLG00000028245, EPlOGLG00000028263, EPlOGLG00000028328, EPlOGLG00000028454, EPlOGLG00000028475, EPlOGLG00000028487, EPlOGLG00000028496, EPlOGLG00000028538, EPlOGLG00000028583, EPlOGLG00000028586, EPlOGLG00000028614, EPlOGLG00000028628, EPlOGLG00000028743, EPlOGLG00000028817, EPlOGLG00000028871, EPlOGLG00000028878, EPlOGLG00000028883, EPlOGLG00000028915, EPlOGLG00000028957, EPlOGLG00000028980, EPlOGLG00000029017,
EPlOGLG00000029018, EPlOGLG00000029029, EPlOGLG00000029038, EPlOGLG00000029066, EPlOGLG00000029089, EPlOGLG00000029114, EPlOGLG00000029215, EPlOGLG00000029260, EPlOGLG00000029305, EPlOGLG00000029358, EPlOGLG00000029387, EPlOGLG00000029437, EPlOGLG00000029442, EPlOGLG00000029448, EPlOGLG00000029465, EPlOGLG00000029484, EPlOGLG00000029576, EPlOGLG00000029596, EPlOGLG00000029643, EPlOGLG00000029733, EPlOGLG00000029773, EPlOGLG00000029786, EPlOGLG00000029821, EPlOGLG00000029852, EPlOGLG00000029871,
EPlOGLG00000029874, EPlOGLG00000029889, EPlOGLG00000029897, EPlOGLG00000029899, EPlOGLG00000029902, EPlOGLG00000029916, EPlOGLG00000029973, EPlOGLG00000029977, EPlOGLG00000030041, EPlOGLG00000030107, EPlOGLG00000030136, EPlOGLG00000030155, EPlOGLG00000030176, EPlOGLG00000030186, EPlOGLG00000030199, EPlOGLG00000030236, EPlOGLG00000030250, EPlOGLG00000030294, EPlOGLG00000030305, EPlOGLG00000030311, EPlOGLG00000030370, EPlOGLG00000030383, EPlOGLG00000030388, EPlOGLG00000030402, EPlOGLG00000030423,
EPlOGLG00000030516, EPlOGLG00000030548, EPlOGLG00000030560, EPlOGLG00000030562, EPlOGLG00000030599, EPlOGLG00000030621, EPlOGLG00000030718, EPlOGLG00000030744, EPlOGLG00000030752, EPlOGLG00000030779, EPlOGLG00000030877, EPlOGLG00000030957, EPlOGLG00000030960, EPlOGLG00000030967, EPlOGLG00000031051, EPlOGLG00000031079, EPlOGLG00000031136, EPlOGLG00000031172, EPlOGLG00000031241, EPlOGLG00000031271, EPlOGLG00000031318, EPlOGLG00000031337, EPlOGLG00000031345, EPlOGLG00000031351, EPlOGLG00000031358,
EPlOGLG00000031362, EPlOGLG00000031386, EPlOGLG00000031387, EPlOGLG00000031389, EPlOGLG00000031409, EPlOGLG00000031431, EPlOGLG00000031453, EPlOGLG00000031517, EPlOGLG00000031553, EPlOGLG00000031560, EPlOGLG00000031564, EPlOGLG00000031587, EPlOGLG00000031620, EPlOGLG00000031685, EPlOGLG00000031703, EPlOGLG00000031734, EPlOGLG00000031760, EPlOGLG00000031791, EPlOGLG00000031809, EPlOGLG00000031835, EPlOGLG00000031865, EPlOGLG00000031869, EPlOGLG00000031871, EPlOGLG00000031872, EPlOGLG00000031933,
EPlOGLG00000031992, EPlOGLG00000031993, EPlOGLG00000032026, EPlOGLG00000032032, EPlOGLG00000032034, EPlOGLG00000032118, EPlOGLG00000032156, EPlOGLG00000032162, EPlOGLG00000032170, EPlOGLG00000032180, EPlOGLG00000032192, EPlOGLG00000032202, EPlOGLG00000032208, EPlOGLG00000032211, EPlOGLG00000032227, EPlOGLG00000032237, EPlOGLG00000032259, EPlOGLG00000032263, EPlOGLG00000032270, EPlOGLG00000032277, EPlOGLG00000032301, EPlOGLG00000032337, EPlOGLG00000032357, EPlOGLG00000032359, EPlOGLG00000032362
